Methylglyoxal degradation in Caldimonas caldifontis

Class: Secondary metabolite metabolism. Proteins placed by automatic annotation (unreviewed entries).

Sub-pathway: (R)-lactate from methylglyoxal
Step 1 of 2: lactoylglutathione lyase (EC 4.4.1.5). Genes: gloA (C1704_05425, A0A2S5SVW6)
  (R)-S-lactoylglutathione = methylglyoxal + glutathione [RHEA:19069]
Step 2 of 2: hydroxyacylglutathione hydrolase (EC 3.1.2.6). Genes: gloB (C1704_02120, A0A2S5SYA1)
  an S-(2-hydroxyacyl)glutathione + H2O = a 2-hydroxy carboxylate + glutathione + H(+) [RHEA:21864]
